Carnitine biosynthesis in Aspergillus wentii DTO 134E9

Class: Amine and polyamine biosynthesis. Proteins placed by automatic annotation (unreviewed entries).

Member: trimethyllysine dioxygenase (EC 1.14.11.8). Genes: ASPWEDRAFT_108689 (A0A1L9RP82)
  N(6),N(6),N(6)-trimethyl-L-lysine + 2-oxoglutarate + O2 = (3S)-3-hydroxy-N(6),N(6),N(6)-trimethyl-L-lysine + succinate + CO2 [RHEA:14181]
